Organism: Lactiplantibacillus mudanjiangensis. Proteins placed by automatic annotation (unreviewed entries).

Member: N-acetylmuramic acid 6-phosphate etherase (EC 4.2.1.126). Genes: murQ (MUDAN_MDHGFNIF_00078, A0A660DTA7)
  N-acetyl-D-muramate 6-phosphate + H2O = N-acetyl-D-glucosamine 6-phosphate + (R)-lactate [RHEA:26410]

Pathway: N-acetylmuramate degradation (amino-sugar metabolism) in Lactiplantibacillus mudanjiangensis.
